RNA processing > RNA modification > adenosine deamination > TAD2-TAD3 tRNA adenosine deaminase complex
Eragrostis curvula, MapMan bin assignment (PLAZA 5.0)

Identifier: 16.5.1.2
Parent bin: RNA processing > RNA modification > adenosine deamination
Child terms with annotated genes: RNA processing > RNA modification > adenosine deamination > TAD2-TAD3 tRNA adenosine deaminase complex > component TAD2 (1); RNA processing > RNA modification > adenosine deamination > TAD2-TAD3 tRNA adenosine deaminase complex > component TAD3 (1)

RNA processing > RNA modification > adenosine deamination > TAD2-TAD3 tRNA adenosine deaminase complex > component TAD2 (1):
EJB05_06841

RNA processing > RNA modification > adenosine deamination > TAD2-TAD3 tRNA adenosine deaminase complex > component TAD3 (1):
EJB05_47070
